Pathway: Thiamine metabolism - Pyrobaculum arsenaticum
KEGG pathway pas00730
Organism: Pyrobaculum arsenaticum (Prokaryotes > Archaea > Thermoproteota > Pyrobaculum)
Derived from the reference map by orthology, which does not show that the pathway is active here.
Class: Metabolism > Metabolism of cofactors and vitamins

[Thiamine biosynthesis, archaea, AIR (+ NAD+) => TMP/TPP (module M00896, partly present)]
Step 1: Glycine + NAD+ => ADP-5-ethyl-4-methylthiazole-2-carboxylate. NAD+ + Glycine + Hydrogen sulfide <=> Nicotinamide + ADP-5-ethyl-4-methylthiazole-2-carboxylate + 3 H2O (R12026, EC 2.4.2.59). Catalysed by sulfide-dependent adenosine diphosphate thiazole synthase: Pars_1498.
Step 2: ADP-5-ethyl-4-methylthiazole-2-carboxylate => 2-(2-Carboxy-4-methylthiazol-5-yl)ethyl phosphate. Reaction R10711. No gene is listed for this step.
Step 3: New starting compound: Aminoimidazole ribotide => 4-Amino-2-methyl-5-(phosphooxymethyl)pyrimidine. Reaction R03472. No gene is listed for this step.
Step 4: 4-Amino-2-methyl-5-(phosphooxymethyl)pyrimidine => 4-Amino-5-hydroxymethyl-2-methylpyrimidine diphosphate. ATP + 4-Amino-2-methyl-5-(phosphooxymethyl)pyrimidine <=> ADP + 4-Amino-5-hydroxymethyl-2-methylpyrimidine diphosphate (R04509, EC 2.7.4.7). Catalysed by hydroxymethylpyrimidine kinase / phosphomethylpyrimidine kinase / thiamine-phosphate diphosphorylase: Pars_0839.
Step 5: 4-Amino-5-hydroxymethyl-2-methylpyrimidine diphosphate + 2-(2-Carboxy-4-methylthiazol-5-yl)ethyl phosphate => Thiamin monophosphate. 4-Amino-5-hydroxymethyl-2-methylpyrimidine diphosphate + 2-(2-Carboxy-4-methylthiazol-5-yl)ethyl phosphate <=> Thiamin monophosphate + Diphosphate + CO2 (R10712, EC 2.5.1.3). Catalysed by hydroxymethylpyrimidine kinase / phosphomethylpyrimidine kinase / thiamine-phosphate diphosphorylase: Pars_0839; thiamine-phosphate diphosphorylase: Pars_0919.
Step 6: Thiamin monophosphate => Thiamin diphosphate. ATP + Thiamin monophosphate <=> ADP + Thiamin diphosphate (R00617, EC 2.7.4.16). Catalysed by thiamine-monophosphate kinase: Pars_0185.

[Thiamine salvage pathway, HMP/HET => TMP (module M00899, partly present)]
Step 1: 5-(2-Hydroxyethyl)-4-methylthiazole => 4-Methyl-5-(2-phosphooxyethyl)thiazole. Reaction R04448. No gene is listed for this step.
Step 2: New starting compound: 4-Amino-5-hydroxymethyl-2-methylpyrimidine => 4-Amino-2-methyl-5-(phosphooxymethyl)pyrimidine. ATP + 4-Amino-5-hydroxymethyl-2-methylpyrimidine <=> ADP + 4-Amino-2-methyl-5-(phosphooxymethyl)pyrimidine (R03471, EC 2.7.1.49). Catalysed by hydroxymethylpyrimidine kinase / phosphomethylpyrimidine kinase / thiamine-phosphate diphosphorylase: Pars_0839.
Step 3: 4-Amino-2-methyl-5-(phosphooxymethyl)pyrimidine => 4-Amino-5-hydroxymethyl-2-methylpyrimidine diphosphate. Reaction R04509 (Pars_0839), as in step 4 of module M00896.
Step 4: 4-Amino-5-hydroxymethyl-2-methylpyrimidine diphosphate + 4-Methyl-5-(2-phosphooxyethyl)thiazole => Thiamin monophosphate. 4-Amino-5-hydroxymethyl-2-methylpyrimidine diphosphate + 4-Methyl-5-(2-phosphooxyethyl)thiazole <=> Diphosphate + Thiamin monophosphate (R03223, EC 2.5.1.3). Catalysed by hydroxymethylpyrimidine kinase / phosphomethylpyrimidine kinase / thiamine-phosphate diphosphorylase: Pars_0839; thiamine-phosphate diphosphorylase: Pars_0919.

[Further reactions]
- Adenylyl-[sulfur-carrier protein] => Thiocarboxy-[sulfur-carrier protein]. [Enzyme]-S-sulfanylcysteine + Adenylyl-[sulfur-carrier protein] + Reduced acceptor <=> AMP + Thiocarboxy-[sulfur-carrier protein] + [Enzyme]-cysteine + Acceptor (R07461, EC 2.8.1.4). Catalysed by tRNA uracil 4-sulfurtransferase: Pars_1882.
- Thiamin diphosphate => Thiamin monophosphate. Thiamin diphosphate + H2O <=> Thiamin monophosphate + Orthophosphate (R00615, EC 3.6.1.15). Catalysed by nucleoside-triphosphatase: Pars_1717.
- Thiamin diphosphate => Thiamin triphosphate. Thiamin diphosphate + ADP <=> Thiamin triphosphate + AMP (R11319, EC 2.7.4.3). Catalysed by adenylate kinase: Pars_1327, Pars_1829.
- Thiamine => 4-Amino-5-hydroxymethyl-2-methylpyrimidine + 5-(2-Hydroxyethyl)-4-methylthiazole. Thiamine + H2O <=> 4-Amino-5-hydroxymethyl-2-methylpyrimidine + 5-(2-Hydroxyethyl)-4-methylthiazole + H+ (R02133, EC 3.5.99.2). Catalysed by thiaminase (transcriptional activator TenA): Pars_2186.
- 4-Amino-5-aminomethyl-2-methylpyrimidine => 4-Amino-5-hydroxymethyl-2-methylpyrimidine. 4-Amino-5-aminomethyl-2-methylpyrimidine + H2O <=> 4-Amino-5-hydroxymethyl-2-methylpyrimidine + Ammonia (R09993, EC 3.5.99.2). Catalysed by thiaminase (transcriptional activator TenA): Pars_2186.
